A KEGG organism pathway
Organism: Bermanella marisrubri (Prokaryotes > Bacteria > other Gammaproteobacteria > Bermanella)
Genes are placed on KEGG's reference pathway by orthology. The organism may not use every step.
Only part of this genome's gene assignments is listed here.

[Reaction sequence 1]
1) L-Glutamate => gamma-L-Glutamyl-L-cysteine. ATP + L-Glutamate + L-Cysteine <=> ADP + Orthophosphate + gamma-L-Glutamyl-L-cysteine (R00894, EC 6.3.2.2). Catalysed by glutamate---cysteine ligase: HF888_15980.
2) gamma-L-Glutamyl-L-cysteine => Glutathione. ATP + gamma-L-Glutamyl-L-cysteine + Glycine <=> ADP + Orthophosphate + Glutathione (R00497, EC 6.3.2.3). Catalysed by glutathione synthase: gshB (HF888_16040).

[Further reactions]
* 5-Oxoproline => L-Glutamate. ATP + 5-Oxoproline + 2 H2O <=> ADP + Orthophosphate + L-Glutamate (R00251, EC 3.5.2.9). Catalysed by 5-oxoprolinase (ATP-hydrolysing) subunit A: HF888_15205.
* NADPH + Glutathione disulfide => NADP+ + Glutathione. 2 Glutathione + NADP+ <=> Glutathione disulfide + NADPH + H+ (R00115, EC 1.8.1.7). Catalysed by glutathione reductase (NADPH): gorA (HF888_08130).
* Glutathione => Glutathione disulfide. Hydrogen peroxide + 2 Glutathione <=> Glutathione disulfide + 2 H2O (R00274, EC 1.11.1.9). Catalysed by glutathione peroxidase: HF888_09395, HF888_13925.
* Glutathione => Cys-Gly + L-Glutamate. Glutathione + H2O <=> Cys-Gly + L-Glutamate (R00494, EC 3.4.19.13). Catalysed by gamma-glutamyltranspeptidase / glutathione hydrolase: ggt (HF888_00690).
* Cys-Gly => Glycine + L-Cysteine. Cys-Gly + H2O <=> L-Cysteine + Glycine (R00899, EC 3.4.11.1, 3.4.11.2). Catalysed by leucyl aminopeptidase: HF888_09970, HF888_14435; aminopeptidase N: pepN (HF888_06275).
* Glutathione + L-Amino acid => (5-L-Glutamyl)-L-amino acid + Cys-Gly. Glutathione + L-Amino acid <=> Cys-Gly + (5-L-Glutamyl)-L-amino acid (R01262, EC 2.3.2.2). Catalysed by gamma-glutamyltranspeptidase / glutathione hydrolase: ggt.
* RX + Glutathione => R-S-Glutathione. RX + Glutathione <=> Halide + R-S-Glutathione (R03522, EC 2.5.1.18). Catalysed by glutathione S-transferase: HF888_03895, HF888_08455, HF888_11750, HF888_14815.
* R-S-Glutathione => R-S-Cysteinylglycine + L-Glutamate. R-S-Glutathione + H2O <=> R-S-Cysteinylglycine + L-Glutamate (R03916, EC 2.3.2.2). Catalysed by gamma-glutamyltranspeptidase / glutathione hydrolase: ggt.
* R-S-Cysteinylglycine => S-Substituted L-cysteine + Glycine. R-S-Cysteinylglycine + H2O <=> S-Substituted L-cysteine + Glycine (R04951, EC 3.4.11.1, 3.4.11.2). Catalysed by leucyl aminopeptidase: HF888_09970, HF888_14435; aminopeptidase N: pepN.
* Glutathione <=> Cys-Gly + 5-Oxoproline (R11861, EC 4.3.2.7). Catalysed by glutathione-specific gamma-glutamylcyclotransferase: HF888_02700.
* NADP+ => NADPH. Isocitrate + NADP+ <=> 2-Oxoglutarate + CO2 + NADPH + H+ (R00267, EC 1.1.1.42). Catalysed by isocitrate dehydrogenase: HF888_07860.
* NADP+ => NADPH. beta-D-Glucose 6-phosphate + NADP+ <=> D-Glucono-1,5-lactone 6-phosphate + NADPH + H+ (R02736, EC 1.1.1.363, 1.1.1.49). Catalysed by glucose-6-phosphate 1-dehydrogenase: zwf (HF888_05615).

This pathway is Glutathione metabolism - Bermanella marisrubri.
KEGG pathway bmar00480
Class: Metabolism > Metabolism of other amino acids

[Modules complete in this genome]
* Glutathione biosynthesis, glutamate => glutathione (M00118)
